Pathway: Tryptophan metabolism - Mesorhizobium huakuii
KEGG pathway mhua00380
Organism: Mesorhizobium huakuii (Prokaryotes > Bacteria > Alphaproteobacteria > Mesorhizobium)
Genes are placed on KEGG's reference pathway by orthology. The organism may not use every step.
Class: Metabolism > Amino acid metabolism

Reactions
  L-Tryptophan => L-Formylkynurenine. L-Tryptophan + Oxygen <=> L-Formylkynurenine (R00678, EC 1.13.11.11). Catalysed by tryptophan 2,3-dioxygenase: kynA (MCHK_2323).
  3-Hydroxy-L-kynurenine => 3-Hydroxyanthranilate. 3-Hydroxy-L-kynurenine + H2O <=> 3-Hydroxyanthranilate + L-Alanine (R02668, EC 3.7.1.3). Catalysed by kynureninase: kynU (MCHK_2324).
  5-Hydroxy-L-tryptophan => Serotonin. 5-Hydroxy-L-tryptophan <=> Serotonin + CO2 (R02701, EC 4.1.1.28). Catalysed by aromatic-L-amino-acid/L-tryptophan decarboxylase: MCHK_2408, MCHK_5795.
  L-Tryptophan => Tryptamine. L-Tryptophan <=> Tryptamine + CO2 (R00685, EC 4.1.1.105, 4.1.1.28). Catalysed by aromatic-L-amino-acid/L-tryptophan decarboxylase: MCHK_2408, MCHK_5795.
  3-Hydroxyanthranilate => Cinnavalininate. 2 3-Hydroxyanthranilate + 4 Oxygen <=> Cinnavalininate + 2 Superoxide + 2 Hydrogen peroxide + 2 H+ (R02670, EC 1.11.1.21, 1.11.1.6). Catalysed by catalase: MCHK_3618; catalase-peroxidase: katG (MCHK_0509).
  Indole-3-acetaldehyde => Indole-3-acetate. Indole-3-acetaldehyde + NAD+ + H2O <=> Indole-3-acetate + NADH + H+ (R02678, EC 1.2.1.3). Catalysed by aldehyde dehydrogenase (NAD+): MCHK_0267, MCHK_3713, MCHK_3823, MCHK_5849.
  (Indol-3-yl)acetamide => Indole-3-acetate. (Indol-3-yl)acetamide + H2O <=> Indole-3-acetate + Ammonia (R03096, EC 3.5.1.4). Catalysed by amidase: MCHK_3816, MCHK_4500, MCHK_4691, MCHK_5617, MCHK_5906, MCHK_6385.
  3-Indoleacetonitrile => (Indol-3-yl)acetamide. (Indol-3-yl)acetamide <=> 3-Indoleacetonitrile + H2O (R04020, EC 4.2.1.84). Catalysed by nitrile hydratase subunit alpha: nthA (MCHK_3068); nitrile hydratase subunit beta: nthB (MCHK_3067).
  L-Formylkynurenine => Formylanthranilate. L-Formylkynurenine + H2O <=> Formylanthranilate + L-Alanine (R03936, EC 3.7.1.3). Catalysed by kynureninase: kynU.
  L-Kynurenine => Anthranilate. L-Kynurenine + H2O <=> Anthranilate + L-Alanine (R00987, EC 3.7.1.3). Catalysed by kynureninase: kynU.
  3-Hydroxykynurenamine => 4,8-Dihydroxyquinoline. 3-Hydroxykynurenamine + Oxygen <=> 4,8-Dihydroxyquinoline + Ammonia + Hydrogen peroxide (R04907, EC 1.4.3.4). Catalysed by monoamine oxidase: MCHK_5043.
  2-Oxoadipate => Glutaryl-CoA. 2-Oxoadipate + CoA + NAD+ <=> Glutaryl-CoA + CO2 + NADH + H+ (R01933, EC 1.2.1.-). Catalysed by dihydrolipoyl dehydrogenase: lpdA (MCHK_2169), MCHK_5509, lpdA (MCHK_5640); 2-oxoglutarate dehydrogenase E2 component (dihydrolipoamide succinyltransferase): odhB (MCHK_5512).
  Glutaryl-CoA => Crotonoyl-CoA. Glutaryl-CoA + Electron-transferring flavoprotein <=> Crotonoyl-CoA + Reduced electron-transferring flavoprotein + CO2 (R02488, EC 1.3.8.6). Catalysed by glutaryl-CoA dehydrogenase: MCHK_4415.
  Crotonoyl-CoA => (S)-3-Hydroxybutanoyl-CoA. (S)-3-Hydroxybutanoyl-CoA <=> Crotonoyl-CoA + H2O (R03026, EC 4.2.1.17). Catalysed by enoyl-CoA hydratase: MCHK_0004; 3-hydroxyacyl-CoA dehydrogenase / enoyl-CoA hydratase / 3-hydroxybutyryl-CoA epimerase: MCHK_0041.
  (S)-3-Hydroxybutanoyl-CoA => Acetoacetyl-CoA. (S)-3-Hydroxybutanoyl-CoA + NAD+ <=> Acetoacetyl-CoA + NADH + H+ (R01975, EC 1.1.1.35). Catalysed by 3-hydroxyacyl-CoA dehydrogenase / enoyl-CoA hydratase / 3-hydroxybutyryl-CoA epimerase: MCHK_0041.
  Acetoacetyl-CoA => Acetyl-CoA. 2 Acetyl-CoA <=> CoA + Acetoacetyl-CoA (R00238, EC 2.3.1.9). Catalysed by acetyl-CoA C-acetyltransferase: MCHK_0040, MCHK_0527, MCHK_1082, MCHK_5189.
  5-Hydroxykynurenine => 5-Hydroxykynurenamine. 5-Hydroxykynurenamine + CO2 <=> 5-Hydroxykynurenine (R04909, EC 4.1.1.28). Catalysed by aromatic-L-amino-acid/L-tryptophan decarboxylase: MCHK_2408, MCHK_5795.
  5-Hydroxykynurenamine => 4,6-Dihydroxyquinoline. 5-Hydroxykynurenamine + H2O + Oxygen <=> 4,6-Dihydroxyquinoline + Ammonia + Hydrogen peroxide + H2O (R04908, EC 1.4.3.4). Catalysed by monoamine oxidase: MCHK_5043.
  Serotonin => 5-Hydroxyindoleacetaldehyde. Serotonin + H2O + Oxygen <=> 5-Hydroxyindoleacetaldehyde + Ammonia + Hydrogen peroxide (R02908, EC 1.4.3.4). Catalysed by monoamine oxidase: MCHK_5043.
  5-Hydroxyindoleacetaldehyde => 5-Hydroxyindoleacetate. 5-Hydroxyindoleacetaldehyde + NAD+ + H2O <=> 5-Hydroxyindoleacetate + H+ + NADH (R04903, EC 1.2.1.3). Catalysed by aldehyde dehydrogenase (NAD+): MCHK_0267, MCHK_3713, MCHK_3823, MCHK_5849.
  Tryptamine => Indole-3-acetaldehyde. Tryptamine + H2O + Oxygen <=> Indole-3-acetaldehyde + Ammonia + Hydrogen peroxide (R02173, EC 1.4.3.4). Catalysed by monoamine oxidase: MCHK_5043.
